Ribosome 30S subunit in Clostridium innocuum ATCC 14501

Genome GCF_012317185.1 (Erysipelotrichia); 19 of 21 orthologous groups present.

- RpsB, Ribosomal protein S2 (COG0052): G4D54_RS09785 (WP_002608931.1, 317 aa)
- RpsC, Ribosomal protein S3 (COG0092): G4D54_RS03805 (WP_002607422.1, 263 aa)
- RpsD, Ribosomal protein S4 or related protein (COG0522): G4D54_RS09630 (WP_002608900.1, 200 aa)
- RpsE, Ribosomal protein S5 (COG0098): G4D54_RS03860 (WP_002607433.1, 170 aa)
- RpsF, Ribosomal protein S6 (COG0360): G4D54_RS02815 (WP_002607226.1, 97 aa)
- RpsG, Ribosomal protein S7 (COG0049): G4D54_RS03725 (WP_002607406.1, 156 aa)
- RpsH, Ribosomal protein S8 (COG0096): G4D54_RS03845 (WP_002607430.1, 131 aa)
- RpsI, Ribosomal protein S9 (COG0103): G4D54_RS18910 (WP_002605777.1, 134 aa)
- RpsJ, Ribosomal protein S10 (COG0051): G4D54_RS03770 (WP_002607415.1, 103 aa)
- RpsK, Ribosomal protein S11 (COG0100): G4D54_RS03900 (WP_002607440.1, 132 aa)
- RpsL, Ribosomal protein S12 (COG0048): G4D54_RS03720 (WP_002607405.1, 140 aa)
- RpsM, Ribosomal protein S13 (COG0099): G4D54_RS03895 (WP_002607439.1, 121 aa)
- RpsN, Ribosomal protein S14 (COG0199): G4D54_RS03840 (WP_002607429.1, 61 aa)
- RpsO, Ribosomal protein S15P/S13E (COG0184): G4D54_RS09890 (WP_002608951.1, 88 aa)
- RpsP, Ribosomal protein S16 (COG0228): G4D54_RS09695 (WP_002608913.1, 90 aa)
- RpsQ, Ribosomal protein S17 (COG0186): G4D54_RS03820 (WP_002607425.1, 86 aa)
- RpsR, Ribosomal protein S18 (COG0238): G4D54_RS02825 (WP_002607228.1, 76 aa)
- RpsS, Ribosomal protein S19 (COG0185): G4D54_RS03795 (WP_002607420.1, 92 aa)
- RpsT, Ribosomal protein S20 (COG0268): G4D54_RS09835 (WP_002608941.1, 88 aa)
Not found in this genome: RpsA (COG0539), RpsU (COG0828)
